Organism: Eucalyptus grandis
Source: MapMan bin assignment (MapMan 3, Phytozome 201)

Arogenate dehydrogenase \& prephenate dehydrogenase (2):
XM_030630828.1, XM_030635972.1

Subgroup 4 (1):
tyrosine

MapMan bin: amino acid metabolism > synthesis > aromatic aa > tyrosine
Identifier: 13.1.6.4
Parent bin: amino acid metabolism > synthesis > aromatic aa
Child terms with annotated genes: amino acid metabolism > synthesis > aromatic aa > tyrosine > arogenate dehydrogenase \& prephenate dehydrogenase (2); amino acid metabolism > synthesis > aromatic aa > tyrosine (1)
